Lipoprotein biosynthesis (signal peptide cleavage) in Neptuniibacter caesariensis

Class: Protein modification. Proteins placed by automatic annotation (unreviewed entries).

Other members. Genes: lspA (MED92_18263, A0A7U8GSQ3)
